PpGpp biosynthesis in Marinomonas communis

Class: Purine metabolism. Proteins placed by automatic annotation (unreviewed entries).

Sub-pathway: ppGpp from GDP
Step 1 of 1: guanosine-3',5'-bis(diphosphate) 3'-diphosphatase (EC 3.1.7.2). Genes: C8D85_1752 (A0A4R6X8C0)
  guanosine 3',5'-bis(diphosphate) + H2O = GDP + diphosphate + H(+) [RHEA:14253]
